Histidine metabolism in unclassified Bacteroides (metagenomic species pangenome msp_0351)
Subsystem of Gut microbiome atlas model msp_0351, a genome-scale metabolic model of unclassified Bacteroides (metagenomic species pangenome msp_0351). It holds 13 reactions.
The model file names no subsystems; reactions are grouped by the subsystem or pathway that their identifiers have in BiGG, VMH, KEGG or MetaCyc, so a group may be only a fragment of its pathway.

1. 1-(5-Phospho-D-ribosyl)-ATP:pyrophosphate phosphoribosyl-transferase, EC 2.4.2.17
   ATP + PRPP => PPi + Phosphoribosyl-ATP  (cytosol)

2. Phosphoribosyl-ATP pyrophosphohydrolase, EC 3.6.1.31
   H2O + Phosphoribosyl-ATP => PPi + Phosphoribosyl-AMP  (cytosol)

3. 1-(5-phospho-D-ribosyl)-AMP 1,6-hydrolase, EC 3.5.4.19
   H2O + Phosphoribosyl-AMP <=> phosphoribosylformiminoaicar-phosphate  (cytosol)

4. N-(5'-Phospho-D-ribosylformimino)-5-amino-1-, EC 5.3.1.16
   phosphoribosylformiminoaicar-phosphate <=> phosphoribulosylformimino-AICAR-phosphate  (cytosol)

5. Imidazole-glycerol-3-phosphate synthase, EC 2.4.2.-, 4.1.3.-, 4.3.2.10
   L-Glutamine + phosphoribulosylformimino-AICAR-phosphate => L-Glutamate + H+ + D-erythro-imidazol-glycerol-phosphate + AICAR  (cytosol)

6. 5-Formiminotetrahydrofolate:L-glutamate N-formiminotransferase, EC 2.1.2.5
   L-Glutamate + 5-Formiminotetrahydrofolate <=> Tetrahydrofolate + N-Formimino-L-glutamate  (cytosol)

7. 5-Amino-2-oxopentanoate:2-oxoglutarate aminotransferase, EC 2.6.1.9
   2-Oxoglutarate + L-histidinol-phosphate <=> L-Glutamate + imidazole acetol-phosphate  (cytosol)

8. D-erythro-1-(Imidazol-4-yl)glycerol 3-phosphate hydro-lyase, EC 4.2.1.19
   D-erythro-imidazol-glycerol-phosphate => H2O + imidazole acetol-phosphate  (cytosol)

9. Nalpha-(beta-alanyl)-L-histidine hydrolase, EC 3.4.13.3, 3.4.13.20
   H2O + Carnosine <=> beta-Alanine + L-Histidine  (cytosol)

10. L-Histidine ammonia-lyase, EC 4.3.1.3
   L-Histidine <=> NH3 + Urocanate  (cytosol)

11. 4-imidazolone-5-propanoate amidohydrolase, EC 3.5.2.7
   H2O + 4-Imidazolone-5-propanoate => N-Formimino-L-glutamate  (cytosol)

12. 4,5-Dihydro-4-oxo-5-imidazolepropanoate hydro-lyase, EC 4.2.1.49
   4-Imidazolone-5-propanoate => H2O + Urocanate  (cytosol)

13. L-Histidinol-phosphate phosphohydrolase, EC 3.1.3.15
   H2O + L-histidinol-phosphate => Phosphate + H+ + L-Histidinol  (cytosol)